Organism: Cenchrus purpureus
Source: MapMan bin assignment (PLAZA 5.0)

Genes assigned to this bin (4):
GWHGAORA018685, GWHGAORA044102, GWHGAORA032267, GWHGAORA051941

MapMan bin: Solute transport > carrier-mediated transport > APC superfamily > SulP family > molybdate transporter (MOT)
Identifier: 24.2.3.1.2
Parent bin: Solute transport > carrier-mediated transport > APC superfamily > SulP family
